Cell wall organisation > cell wall proteins > hydroxyproline-rich glycoprotein activities > arabinogalactan-protein activities > arabinogalactan protein glycosylation > hydroxyproline-O-galactosyltransferase (HPGT)
Ananas comosus, MapMan bin assignment (PLAZA 5.0)

Identifier: 21.4.1.1.5.2
Parent bin: Cell wall organisation > cell wall proteins > hydroxyproline-rich glycoprotein activities > arabinogalactan-protein activities > arabinogalactan protein glycosylation

Genes assigned to this bin (2):
- LOC109719309 (hydroxyproline O-galactosyltransferase HPGT1)
- Aco011529
